MapMan bin: Coenzyme metabolism > tetrapyrrol biosynthesis > siroheme biosynthesis > sirohydrochlorin ferrochelatase
Species: Pisum sativum
Database: MapMan bin assignment (PLAZA 5.0)
Identifier: 7.12.3.2
Parent bin: Coenzyme metabolism > tetrapyrrol biosynthesis > siroheme biosynthesis

Genes assigned to this bin (3):
- Psat1g190920
- Psat1g058400
- Psat1g058360
